# Peroxisome - Pseudomonas nitroreducens
KEGG pathway pnt04146
Organism: Pseudomonas nitroreducens (Prokaryotes > Bacteria > other Gammaproteobacteria > Pseudomonas)
Projected from a reference pathway through KEGG orthologs, so not all of it need apply to this organism.
Class: Cellular Processes > Transport and catabolism

Peroxisomes are essential organelles that play a key role in redox signalling and lipid homeostasis. They contribute to many crucial metabolic processes such as fatty acid oxidation, biosynthesis of ether lipids and free radical detoxification. The biogenesis of peroxisomes starts with the early peroxins PEX3, PEX16 and PEX19 and proceeds via several steps. The import of membrane proteins into peroxisomes needs PEX19 for recognition, targeting and insertion via docking at PEX3. Matrix proteins in the cytosol are recognized by peroxisomal targeting signals (PTS) and transported to the docking complex at the peroxisomal membrane. Peroxisomes' deficiencies lead to severe and often fatal inherited peroxisomal disorders (PD). PDs are usually classified in two groups. The first group is disorders of peroxisome biogenesis which include Zellweger syndrome, and the second group is single peroxisomal enzyme deficiencies.

## Genes
G5B91_15045: CoA transferase [K01796; EC 5.1.99.4]
G5B91_24890: CoA transferase [K01796; EC 5.1.99.4]
G5B91_00345: long-chain fatty acid--CoA ligase [K01897; EC 6.2.1.3]
G5B91_11300: AMP-binding protein [K01897; EC 6.2.1.3]
G5B91_15090: long-chain fatty acid--CoA ligase [K01897; EC 6.2.1.3]
G5B91_24995: long-chain fatty acid--CoA ligase [K01897; EC 6.2.1.3]
G5B91_25005: long-chain-fatty-acid--CoA ligase [K01897; EC 6.2.1.3]
nudC (G5B91_12655): NAD(+) diphosphatase [K03426; EC 3.6.1.22]
G5B91_01930: malonyl-CoA decarboxylase [K01578; EC 4.1.1.9]
G5B91_22090: FAD-binding oxidoreductase [K00803; EC 2.5.1.26]
icd (G5B91_18275): NADP-dependent isocitrate dehydrogenase [K00031; EC 1.1.1.42]
G5B91_18280: NADP-dependent isocitrate dehydrogenase [K00031; EC 1.1.1.42]
G5B91_13030: hydroxymethylglutaryl-CoA lyase [K01640; EC 4.1.3.4]
G5B91_03595: catalase [K03781; EC 1.11.1.6]
G5B91_15830: catalase family peroxidase [K03781; EC 1.11.1.6]
katE (G5B91_16335): catalase HPII [K03781; EC 1.11.1.6]
G5B91_19735: catalase family peroxidase [K03781; EC 1.11.1.6]
G5B91_05810: superoxide dismutase [K04564; EC 1.15.1.1]
sodB (G5B91_27040): superoxide dismutase [Fe] [K04564; EC 1.15.1.1]
